Biotin biosynthesis in Sulfurospirillum halorespirans DSM 13726

Class: Cofactor biosynthesis. Proteins placed by automatic annotation (unreviewed entries).

Sub-pathway: 7,8-diaminononanoate from 8-amino-7-oxononanoate (SAM route)
Step 1 of 1: adenosylmethionine--8-amino-7-oxononanoate transaminase (EC 2.6.1.62). Genes: bioA (SHALO_1790, A0A1D7TKN9)
  (8S)-8-amino-7-oxononanoate + S-adenosyl-L-methionine = S-adenosyl-4-methylsulfanyl-2-oxobutanoate + (7R,8S)-7,8-diammoniononanoate [RHEA:16861]

Sub-pathway: biotin from 7,8-diaminononanoate
Step 1 of 2: dethiobiotin synthase (EC 6.3.3.3). Genes: bioD (SHALO_2022, A0A1D7TLD1)
  (7R,8S)-7,8-diammoniononanoate + CO2 + ATP = (4R,5S)-dethiobiotin + ADP + phosphate + 3 H(+) [RHEA:15805]
  (7R,8S)-8-amino-7-(carboxyamino)nonanoate + ATP = (4R,5S)-dethiobiotin + ADP + phosphate + H(+) [RHEA:63684]
Step 2 of 2: biotin synthase (EC 2.8.1.6). Genes: bioB (SHALO_2930, A0A1D7TNY2)
  (4R,5S)-dethiobiotin + (sulfur carrier)-SH + 2 reduced [2Fe-2S]-[ferredoxin] + 2 S-adenosyl-L-methionine = (sulfur carrier)-H + biotin + 2 5'-deoxyadenosine + 2 L-methionine + 2 oxidized [2Fe-2S]-[ferredoxin] [RHEA:22060]
